Arginine and proline metabolism - Plautia stali symbiont
KEGG pathway psts00330
Organism: Plautia stali symbiont (Prokaryotes > Bacteria > Enterobacteria > unclassified Enterobacteriaceae)
Genes are placed on KEGG's reference pathway by orthology. The organism may not use every step.
Only part of this genome's gene assignments is listed here.
Class: Metabolism > Amino acid metabolism

## Arginine succinyltransferase pathway, arginine => glutamate (module M00879, complete in this genome)
Step 1: L-Arginine => N2-Succinyl-L-arginine. Succinyl-CoA + L-Arginine <=> CoA + N2-Succinyl-L-arginine (R00832, EC 2.3.1.109). Catalysed by arginine N-succinyltransferase: E05_12080.
Step 2: N2-Succinyl-L-arginine => N2-Succinyl-L-ornithine. N2-Succinyl-L-arginine + 2 H2O <=> N2-Succinyl-L-ornithine + CO2 + 2 Ammonia (R04189, EC 3.5.3.23). Catalysed by succinylarginine dihydrolase: E05_12100.
Step 3: N2-Succinyl-L-ornithine => N-Succinyl-L-glutamate 5-semialdehyde. N2-Succinyl-L-ornithine + 2-Oxoglutarate <=> N-Succinyl-L-glutamate 5-semialdehyde + L-Glutamate (R04217, EC 2.6.1.81). Catalysed by succinylornithine aminotransferase: E05_12070.
Step 4: N-Succinyl-L-glutamate 5-semialdehyde => N-Succinyl-L-glutamate. N-Succinyl-L-glutamate 5-semialdehyde + NAD+ + H2O <=> N-Succinyl-L-glutamate + NADH + H+ (R05049, EC 1.2.1.71). Catalysed by succinylglutamic semialdehyde dehydrogenase: E05_12090.
Step 5: N-Succinyl-L-glutamate => L-Glutamate. N-Succinyl-L-glutamate + H2O <=> L-Glutamate + Succinate (R00411, EC 3.5.1.96). Catalysed by succinylglutamate desuccinylase: E05_12110.

## Proline biosynthesis, glutamate => proline (module M00015, complete in this genome)
Step 1: L-Glutamate => L-Glutamyl 5-phosphate. ATP + L-Glutamate <=> ADP + L-Glutamyl 5-phosphate (R00239, EC 2.7.2.11). Catalysed by glutamate 5-kinase: E05_47440.
Step 2: L-Glutamyl 5-phosphate => L-Glutamate 5-semialdehyde. L-Glutamate 5-semialdehyde + Orthophosphate + NADP+ <=> L-Glutamyl 5-phosphate + NADPH + H+ (R03313, EC 1.2.1.41). Catalysed by glutamate-5-semialdehyde dehydrogenase: E05_47830.
Step 3: L-Glutamate 5-semialdehyde <=> (S)-1-Pyrroline-5-carboxylate. L-Glutamate 5-semialdehyde <=> (S)-1-Pyrroline-5-carboxylate + H2O (R03314). Non-enzymatic.
Step 4: (S)-1-Pyrroline-5-carboxylate <=> L-Proline. L-Proline + NADP+ <=> (S)-1-Pyrroline-5-carboxylate + NADPH + H+ (R01251, EC 1.5.1.2). Catalysed by pyrroline-5-carboxylate reductase: E05_38190.

## Proline degradation, proline => glutamate (module M00970, complete in this genome)
Step 1: L-Proline => (S)-1-Pyrroline-5-carboxylate. L-Proline + Quinone <=> (S)-1-Pyrroline-5-carboxylate + Hydroquinone (R01253, EC 1.5.5.2). Catalysed by RHH-type transcriptional regulator, proline utilization regulon repressor / proline dehydrogenase / delta 1-pyrroline-5-carboxylate dehydrogenase: E05_34080.
Step 2: (S)-1-Pyrroline-5-carboxylate <=> L-Glutamate 5-semialdehyde. L-Glutamate 5-semialdehyde <=> (S)-1-Pyrroline-5-carboxylate + H2O (R03314). Non-enzymatic.
Step 3: L-Glutamate 5-semialdehyde => L-Glutamate. L-Glutamate 5-semialdehyde + NADP+ + H2O <=> L-Glutamate + NADPH + H+ (R13148, EC 1.2.1.88). Catalysed by RHH-type transcriptional regulator, proline utilization regulon repressor / proline dehydrogenase / delta 1-pyrroline-5-carboxylate dehydrogenase: E05_34080.

## GABA biosynthesis, prokaryotes, putrescine => GABA (module M00136, partly present)
Step 1: Putrescine => gamma-L-Glutamylputrescine. ATP + L-Glutamate + Putrescine <=> ADP + Orthophosphate + gamma-L-Glutamylputrescine (R07414, EC 6.3.1.11). Catalysed by gamma-glutamylputrescine synthase: E05_49370.
Step 2: gamma-L-Glutamylputrescine => gamma-Glutamyl-gamma-aminobutyraldehyde. gamma-L-Glutamylputrescine + H2O + Oxygen <=> gamma-Glutamyl-gamma-aminobutyraldehyde + Ammonia + Hydrogen peroxide (R07415, EC 1.4.3.-). Catalysed by gamma-glutamylputrescine oxidase: E05_49430.
Step 3: gamma-Glutamyl-gamma-aminobutyraldehyde => 4-(L-gamma-Glutamylamino)butanoate. Reaction R07417 or R07418.
Step 4: 4-(L-gamma-Glutamylamino)butanoate => 4-Aminobutanoate. 4-(L-gamma-Glutamylamino)butanoate + H2O <=> 4-Aminobutanoate + L-Glutamate (R07419, EC 3.5.1.94). Catalysed by gamma-glutamyl-gamma-aminobutyrate hydrolase: E05_49390.

## Polyamine biosynthesis, arginine => agmatine => putrescine => spermidine (module M00133, partly present)
Step 1: L-Arginine => Agmatine. Reaction R00566.
Step 2: Agmatine => Putrescine. Reaction R01157.
Step 3: New starting compound: S-Adenosyl-L-methionine => S-Adenosylmethioninamine. S-Adenosyl-L-methionine + H+ <=> S-Adenosylmethioninamine + CO2 (R00178, EC 4.1.1.50). Catalysed by S-adenosylmethionine decarboxylase: speD (E05_02470).
Step 4: S-Adenosylmethioninamine + Putrescine => Spermidine. S-Adenosylmethioninamine + Putrescine <=> 5'-Methylthioadenosine + Spermidine (R01920, EC 2.5.1.16). Catalysed by spermidine synthase: E05_02480.

## Further reactions
  (S)-1-Pyrroline-5-carboxylate <=> L-Proline. L-Proline + NAD+ <=> (S)-1-Pyrroline-5-carboxylate + NADH + H+ (R01248, EC 1.5.1.2). Catalysed by pyrroline-5-carboxylate reductase: E05_38190.
  L-Ornithine => Putrescine. L-Ornithine <=> Putrescine + CO2 (R00670, EC 4.1.1.17). Catalysed by ornithine decarboxylase: E05_39490.
  Putrescine => N-Acetylputrescine. Acetyl-CoA + Putrescine <=> CoA + N-Acetylputrescine (R01154, EC 2.3.1.57). Catalysed by diamine N-acetyltransferase: E05_33140.
  Creatinine <=> Creatine. Creatinine + H2O <=> Creatine (R01884, EC 3.5.2.10). Catalysed by creatinine amidohydrolase: E05_38100.
  Creatinine => N-Methylhydantoin. Creatinine + H2O <=> N-Methylhydantoin + Ammonia (R02922, EC 3.5.4.21). Catalysed by cytosine/creatinine deaminase: E05_38140, E05_41140.
  L-Glutamate 5-semialdehyde => L-Glutamate. L-Glutamate 5-semialdehyde + NAD+ + H2O <=> L-Glutamate + NADH + H+ (R00245, EC 1.2.1.88). Catalysed by RHH-type transcriptional regulator, proline utilization regulon repressor / proline dehydrogenase / delta 1-pyrroline-5-carboxylate dehydrogenase: E05_34080.
  (S)-1-Pyrroline-5-carboxylate => L-Glutamate. (S)-1-Pyrroline-5-carboxylate + NAD+ + 2 H2O <=> L-Glutamate + NADH + H+ (R00707, EC 1.2.1.88). Catalysed by RHH-type transcriptional regulator, proline utilization regulon repressor / proline dehydrogenase / delta 1-pyrroline-5-carboxylate dehydrogenase: E05_34080.
  L-1-Pyrroline-3-hydroxy-5-carboxylate => Hydroxyproline. Hydroxyproline + NAD+ <=> L-1-Pyrroline-3-hydroxy-5-carboxylate + NADH + H+ (R03291, EC 1.5.1.2). Catalysed by pyrroline-5-carboxylate reductase: E05_38190.
  L-1-Pyrroline-3-hydroxy-5-carboxylate => Hydroxyproline. Hydroxyproline + NADP+ <=> L-1-Pyrroline-3-hydroxy-5-carboxylate + NADPH + H+ (R03293, EC 1.5.1.2). Catalysed by pyrroline-5-carboxylate reductase: E05_38190.
  L-4-Hydroxyglutamate semialdehyde => L-erythro-4-Hydroxyglutamate. L-erythro-4-Hydroxyglutamate + NADH + H+ <=> L-4-Hydroxyglutamate semialdehyde + NAD+ + H2O (R05051, EC 1.2.1.88). Catalysed by RHH-type transcriptional regulator, proline utilization regulon repressor / proline dehydrogenase / delta 1-pyrroline-5-carboxylate dehydrogenase: E05_34080.
  L-erythro-4-Hydroxyglutamate => (4R)-4-Hydroxy-2-oxoglutarate. L-erythro-4-Hydroxyglutamate + 2-Oxoglutarate <=> (4R)-4-Hydroxy-2-oxoglutarate + L-Glutamate (R05052, EC 2.6.1.1). Catalysed by aspartate aminotransferase: aatA (E05_03950), E05_13820; aspartate aminotransferase: E05_10790.
  L-1-Pyrroline-3-hydroxy-5-carboxylate => L-erythro-4-Hydroxyglutamate. L-1-Pyrroline-3-hydroxy-5-carboxylate + NAD+ + 2 H2O <=> L-erythro-4-Hydroxyglutamate + NADH + H+ (R04444, EC 1.2.1.88). Catalysed by RHH-type transcriptional regulator, proline utilization regulon repressor / proline dehydrogenase / delta 1-pyrroline-5-carboxylate dehydrogenase: E05_34080.
  L-1-Pyrroline-3-hydroxy-5-carboxylate => L-erythro-4-Hydroxyglutamate. L-1-Pyrroline-3-hydroxy-5-carboxylate + NADP+ + 2 H2O <=> L-erythro-4-Hydroxyglutamate + NADPH + H+ (R04445, EC 1.2.1.88). Catalysed by RHH-type transcriptional regulator, proline utilization regulon repressor / proline dehydrogenase / delta 1-pyrroline-5-carboxylate dehydrogenase: E05_34080.

## Modules complete in this genome
  Proline biosynthesis, glutamate => proline (M00015)
  Arginine succinyltransferase pathway, arginine => glutamate (M00879)
  Proline degradation, proline => glutamate (M00970)
